Phosphatidylethanolamine biosynthesis in Cucurbita maxima

Class: Phospholipid metabolism. Proteins placed by automatic annotation (unreviewed entries).

Sub-pathway: phosphatidylethanolamine from CDP-diacylglycerol
Step 1 of 2: CDP-diacylglycerol--serine O-phosphatidyltransferase (EC 2.7.8.8). Genes: LOC111467762 (A0A6J1HTW9), LOC111478458 (A0A6J1IM03), LOC111487009 (A0A6J1JQU4), LOC111489342 (A0A6J1JSD1)
  a CDP-1,2-diacyl-sn-glycerol + L-serine = a 1,2-diacyl-sn-glycero-3-phospho-L-serine + CMP + H(+) [RHEA:16913]
Step 2 of 2: phosphatidylserine decarboxylase (EC 4.1.1.65). Genes: LOC111467035 (A0A6J1HVG6), LOC111491226 (A0A6J1K4Y1)
  a 1,2-diacyl-sn-glycero-3-phospho-L-serine + H(+) = a 1,2-diacyl-sn-glycero-3-phosphoethanolamine + CO2 [RHEA:20828]

Sub-pathway: phosphatidylethanolamine from ethanolamine
Step 2 of 3: ethanolamine-phosphate cytidylyltransferase (EC 2.7.7.14). Genes: LOC111470071 (A0A6J1I6H0), LOC111496441 (A0A6J1KPJ5)
  phosphoethanolamine + CTP + H(+) = CDP-ethanolamine + diphosphate [RHEA:24592]

Not placed at a step:
Other members. Genes: LOC111485745 (A0A6J1JD99)
